Sucrose metabolism in Nicotiana sylvestris

Class: Glycan biosynthesis. Proteins placed by automatic annotation (unreviewed entries).

Other members. Genes: LOC104217030 (A0A1U7VU98), LOC104227183 (A0A1U7WK49), LOC104228552 (A0A1U7WPV4)
